Organism: Glycine max
Source: MapMan bin assignment (MapMan store resource 533)

Genes assigned to this bin (4):
glyma.10g208900 glyma.15g003800 glyma.17g173700 psaI

MapMan bin: Photosynthesis > photophosphorylation > photosystem I > PS-I complex > component PsaI
Identifier: 1.1.4.2.9
Parent bin: Photosynthesis > photophosphorylation > photosystem I > PS-I complex
